Organism: Faunimonas pinastri. Proteins placed by automatic annotation (unreviewed entries).

Other members. Genes: efp (SAMN05216548_10140, A0A1H8Z514), efp (SAMN05216548_1165, A0A1H9NGC2)

Pathway: polypeptide chain elongation (protein biosynthesis) in Faunimonas pinastri.
